Organism: Zostera marina
Source: MapMan bin assignment (PLAZA 5.0)

Genes assigned to this bin (1):
- Zosma05g20780

MapMan bin: Chromatin organisation > post-translational histone modification > histone lysine methylation > class-I histone methyltransferase activities > PRC2 histone methylation complex > associated protein factors > chromatin-silencing modulator (BLI)
Identifier: 12.3.3.2.1.2.3
Parent bin: Chromatin organisation > post-translational histone modification > histone lysine methylation > class-I histone methyltransferase activities > PRC2 histone methylation complex > associated protein factors
